Pathway: Fatty acid biosynthesis - Nocardioides daphniae
KEGG pathway ndp00061
Organism: Nocardioides daphniae (Prokaryotes > Bacteria > Actinomycetota > Nocardioides)
Projected from a reference pathway through KEGG orthologs, so not all of it need apply to this organism.
Class: Metabolism > Lipid metabolism

Fatty acid biosynthesis, initiation (module M00082, complete in this genome):
Step 1: Acetyl-CoA <=> Malonyl-CoA. ATP + Acetyl-CoA + HCO3- <=> ADP + Orthophosphate + Malonyl-CoA (R00742, EC 6.4.1.2). Catalysed by acetyl-CoA carboxylase biotin carboxyl carrier protein: E2C04_16950; acetyl-CoA/propionyl-CoA/long-chain acyl-CoA carboxylase, biotin carboxylase, biotin carboxyl carrier protein: E2C04_13075; acetyl-CoA/propionyl-CoA carboxylase carboxyl transferase subunit: E2C04_11375.
Step 2: Malonyl-CoA => Malonyl-[acyl-carrier protein]. Malonyl-CoA + Acyl-carrier protein <=> CoA + Malonyl-[acyl-carrier protein] (R01626, EC 2.3.1.39). Catalysed by [acyl-carrier-protein] S-malonyltransferase: E2C04_11355.
Step 3: From the substrate of step 1: Acetyl-CoA => Acetyl-[acyl-carrier protein]. Reaction R01624. No gene is listed for this step.
Step 4: Acetyl-[acyl-carrier protein] + Malonyl-[acyl-carrier protein] => Acetoacetyl-[acp]. Acetyl-[acyl-carrier protein] + Malonyl-[acyl-carrier protein] <=> Acetoacetyl-[acp] + CO2 + Acyl-carrier protein (R04355, EC 2.3.1.179). Catalysed by 3-oxoacyl-[acyl-carrier-protein] synthase II: E2C04_11370.
* Alternative to steps 3-4: Acetyl-CoA + Malonyl-[acyl-carrier protein] => Acetoacetyl-[acp]. Acetyl-CoA + Malonyl-[acyl-carrier protein] <=> Acetoacetyl-[acp] + CoA + CO2 (R10707, EC 2.3.1.180). Catalysed by 3-oxoacyl-[acyl-carrier-protein] synthase III: E2C04_11360.

Further reactions:
* Acetoacetyl-[acp] <=> (3R)-3-Hydroxybutanoyl-[acyl-carrier protein]. (3R)-3-Hydroxybutanoyl-[acyl-carrier protein] + NADP+ <=> Acetoacetyl-[acp] + NADPH + H+ (R04533, EC 1.1.1.100). Catalysed by 3-oxoacyl-[acyl-carrier protein] reductase: E2C04_04990, E2C04_07645, E2C04_08810, E2C04_11200.
* Butyryl-[acp] + Malonyl-[acyl-carrier protein] => 3-Oxohexanoyl-[acp]. Butyryl-[acp] + Malonyl-[acyl-carrier protein] <=> 3-Oxohexanoyl-[acp] + CO2 + Acyl-carrier protein (R04952, EC 2.3.1.179). Catalysed by 3-oxoacyl-[acyl-carrier-protein] synthase II: E2C04_11370.
* 3-Oxohexanoyl-[acp] <=> (3R)-3-Hydroxyhexanoyl-[acyl-carrier protein]. (3R)-3-Hydroxyhexanoyl-[acyl-carrier protein] + NADP+ <=> 3-Oxohexanoyl-[acp] + NADPH + H+ (R04953, EC 1.1.1.100). Catalysed by 3-oxoacyl-[acyl-carrier protein] reductase: E2C04_04990, E2C04_07645, E2C04_08810, E2C04_11200.
* Hexanoyl-[acp] + Malonyl-[acyl-carrier protein] => 3-Oxooctanoyl-[acp]. Hexanoyl-[acp] + Malonyl-[acyl-carrier protein] <=> 3-Oxooctanoyl-[acp] + CO2 + Acyl-carrier protein (R04957, EC 2.3.1.179). Catalysed by 3-oxoacyl-[acyl-carrier-protein] synthase II: E2C04_11370.
* 3-Oxooctanoyl-[acp] <=> (3R)-3-Hydroxyoctanoyl-[acyl-carrier protein]. (3R)-3-Hydroxyoctanoyl-[acyl-carrier protein] + NADP+ <=> 3-Oxooctanoyl-[acp] + NADPH + H+ (R04536, EC 1.1.1.100). Catalysed by 3-oxoacyl-[acyl-carrier protein] reductase: E2C04_04990, E2C04_07645, E2C04_08810, E2C04_11200.
* Octanoyl-[acp] + Malonyl-[acyl-carrier protein] => 3-Oxodecanoyl-[acp]. Octanoyl-[acp] + Malonyl-[acyl-carrier protein] <=> 3-Oxodecanoyl-[acp] + CO2 + Acyl-carrier protein (R04960, EC 2.3.1.179). Catalysed by 3-oxoacyl-[acyl-carrier-protein] synthase II: E2C04_11370.
* 3-Oxodecanoyl-[acp] <=> (3R)-3-Hydroxydecanoyl-[acyl-carrier protein]. (3R)-3-Hydroxydecanoyl-[acyl-carrier protein] + NADP+ <=> 3-Oxodecanoyl-[acp] + NADPH (R04534, EC 1.1.1.100). Catalysed by 3-oxoacyl-[acyl-carrier protein] reductase: E2C04_04990, E2C04_07645, E2C04_08810, E2C04_11200.
* Decanoyl-[acp] + Malonyl-[acyl-carrier protein] => 3-Oxododecanoyl-[acp]. Decanoyl-[acp] + Malonyl-[acyl-carrier protein] <=> 3-Oxododecanoyl-[acp] + CO2 + Acyl-carrier protein (R04963, EC 2.3.1.179). Catalysed by 3-oxoacyl-[acyl-carrier-protein] synthase II: E2C04_11370.
* 3-Oxododecanoyl-[acp] <=> (3R)-3-Hydroxydodecanoyl-[acyl-carrier protein]. (3R)-3-Hydroxydodecanoyl-[acyl-carrier protein] + NADP+ <=> 3-Oxododecanoyl-[acp] + NADPH + H+ (R04964, EC 1.1.1.100). Catalysed by 3-oxoacyl-[acyl-carrier protein] reductase: E2C04_04990, E2C04_07645, E2C04_08810, E2C04_11200.
* Dodecanoyl-[acyl-carrier protein] + Malonyl-[acyl-carrier protein] => 3-Oxotetradecanoyl-[acp]. Dodecanoyl-[acyl-carrier protein] + Malonyl-[acyl-carrier protein] <=> 3-Oxotetradecanoyl-[acp] + CO2 + Acyl-carrier protein (R04726, EC 2.3.1.179). Catalysed by 3-oxoacyl-[acyl-carrier-protein] synthase II: E2C04_11370.
* 3-Oxotetradecanoyl-[acp] <=> (3R)-3-Hydroxytetradecanoyl-[acyl-carrier protein]. (3R)-3-Hydroxytetradecanoyl-[acyl-carrier protein] + NADP+ <=> 3-Oxotetradecanoyl-[acp] + NADPH + H+ (R04566, EC 1.1.1.100). Catalysed by 3-oxoacyl-[acyl-carrier protein] reductase: E2C04_04990, E2C04_07645, E2C04_08810, E2C04_11200.
* Tetradecanoyl-[acp] + Malonyl-[acyl-carrier protein] => 3-Oxohexadecanoyl-[acp]. Tetradecanoyl-[acp] + Malonyl-[acyl-carrier protein] <=> 3-Oxohexadecanoyl-[acp] + CO2 + Acyl-carrier protein (R04968, EC 2.3.1.179). Catalysed by 3-oxoacyl-[acyl-carrier-protein] synthase II: E2C04_11370.
* 3-Oxohexadecanoyl-[acp] <=> (3R)-3-Hydroxypalmitoyl-[acyl-carrier protein]. (3R)-3-Hydroxypalmitoyl-[acyl-carrier protein] + NADP+ <=> 3-Oxohexadecanoyl-[acp] + NADPH + H+ (R04543, EC 1.1.1.100). Catalysed by 3-oxoacyl-[acyl-carrier protein] reductase: E2C04_04990, E2C04_07645, E2C04_08810, E2C04_11200.
* Hexadecanoic acid => Palmitoyl-CoA. ATP + Hexadecanoic acid + CoA <=> AMP + Palmitoyl-CoA + Diphosphate (R01280, EC 6.2.1.3). Catalysed by long-chain-fatty-acid---CoA ligase: E2C04_11645, E2C04_12270, E2C04_15630, E2C04_17250.
* Acyl-[acyl-carrier protein] + Malonyl-[acyl-carrier protein] => 3-Oxoacyl-[acyl-carrier protein]. Acyl-[acyl-carrier protein] + Malonyl-[acyl-carrier protein] <=> 3-Oxoacyl-[acyl-carrier protein] + CO2 + Acyl-carrier protein (R02768, EC 2.3.1.179). Catalysed by 3-oxoacyl-[acyl-carrier-protein] synthase II: E2C04_11370.
* 3-Oxoacyl-[acyl-carrier protein] <=> (3R)-3-Hydroxyacyl-[acyl-carrier protein]. (3R)-3-Hydroxyacyl-[acyl-carrier protein] + NADP+ <=> 3-Oxoacyl-[acyl-carrier protein] + NADPH + H+ (R02767, EC 1.1.1.100). Catalysed by 3-oxoacyl-[acyl-carrier protein] reductase: E2C04_04990, E2C04_07645, E2C04_08810, E2C04_11200.
* Hexadecanoyl-[acp] + Malonyl-[acyl-carrier protein] => 3-Oxostearoyl-[acp]. Hexadecanoyl-[acp] + Malonyl-[acyl-carrier protein] <=> 3-Oxostearoyl-[acp] + Acyl-carrier protein + CO2 (R07762, EC 2.3.1.179). Catalysed by 3-oxoacyl-[acyl-carrier-protein] synthase II: E2C04_11370.
* 3-Oxostearoyl-[acp] <=> (3R)-3-Hydroxyoctadecanoyl-[acyl-carrier protein]. 3-Oxostearoyl-[acp] + NADPH + H+ <=> (3R)-3-Hydroxyoctadecanoyl-[acyl-carrier protein] + NADP+ (R07763, EC 1.1.1.100). Catalysed by 3-oxoacyl-[acyl-carrier protein] reductase: E2C04_04990, E2C04_07645, E2C04_08810, E2C04_11200.
* Long-chain fatty acid => Long-chain acyl-CoA. ATP + Long-chain fatty acid + CoA <=> AMP + Diphosphate + Long-chain acyl-CoA (R00390, EC 6.2.1.3). Catalysed by long-chain-fatty-acid---CoA ligase: E2C04_11645, E2C04_12270, E2C04_15630, E2C04_17250.

Other genes on the map:
* E2C04_11365: acyl carrier protein [K02078]
* E2C04_16770: acyl carrier protein [K02078]

Modules complete in this genome:
* beta-Oxidation, acyl-CoA synthesis (M00086)
* Fatty acid biosynthesis, initiation (M00082)
